Ribosome - Pyrobaculum neutrophilum
KEGG pathway tne03010
Organism: Pyrobaculum neutrophilum (Prokaryotes > Archaea > Thermoproteota > Pyrobaculum)
Derived from the reference map by orthology, which does not show that the pathway is active here.
Class: Genetic Information Processing > Translation

Genes
Tneu_R0010: 16S ribosomal RNA [K01977]
Tneu_R0011: 23S ribosomal RNA [K01980]
Tneu_R0013: 5S ribosomal RNA [K01985]
Tneu_0850: ribosomal protein S3Ae [K02984]
Tneu_1550: Ribosomal protein S4E, central domain protein [K02987]
Tneu_0618: Ribosomal protein S6e [K02991]
Tneu_1565: Ribosomal protein S8E [K02995]
Tneu_0050: 30S ribosomal protein S17e [K02962]
Tneu_1680: Ribosomal protein S19e [K02966]
Tneu_1197: Ribosomal protein S24e [K02974]
Tneu_1353: 30S ribosomal protein S25e [K02975]
Tneu_1365: ribosomal protein S26 [K02976]
Tneu_1686: Ribosomal protein S27E [K02978]
Tneu_1198: Ribosomal protein S27a [K02977]
Tneu_1578: Ribosomal protein S28e [K02979]
Tneu_1185: 30S ribosomal protein S30e [K02983]
Tneu_0058: ribosomal protein S2 [K02967]
Tneu_0747: ribosomal protein S3-domain protein [K02982]
Tneu_1422: ribosomal protein S4 [K02986]
Tneu_1206: ribosomal protein S5 [K02988]
Tneu_2007: ribosomal protein S7 [K02992]
Tneu_1257: ribosomal protein S8 [K02994]
Tneu_1972: ribosomal protein S9 [K02996]
Tneu_1817: ribosomal protein S10 [K02946]
Tneu_1623: ribosomal protein S11 [K02948]
Tneu_1968: ribosomal protein S23 (S12) [K02950]
Tneu_1421: ribosomal protein S13 [K02952]
Tneu_1258: ribosomal protein S14 [K02954]
Tneu_0859: Ribosomal S13S15 domain protein [K02956]
Tneu_0725: ribosomal protein S17 [K02961]
Tneu_0724: ribosomal protein S19 [K02965]
Tneu_0814: ribosomal protein L4/L1e [K02930]
Tneu_1580: ribosomal protein L7Ae/L30e/S12e/Gadd45 [K02936]
Tneu_0902: ribosomal protein L16 [K02866]
Tneu_0690: ribosomal protein L13 [K02873]
Tneu_0079: 50S ribosomal protein L14e [K02875]
Tneu_0767: Ribosomal protein L15e [K02877]
Tneu_1970: ribosomal protein L15 [K02883]
Tneu_1661: Ribosomal LX protein [K02944]
Tneu_1255: Ribosomal protein L19e [K02885]
Tneu_1568: Ribosomal protein L21e [K02889]
Tneu_1579: Ribosomal protein L24E [K02896]
Tneu_1966: ribosomal protein L7Ae/L30e/S12e/Gadd45 [K02908]
Tneu_1663: Ribosomal protein L31e [K02910]
Tneu_1256: Ribosomal protein L32e [K02912]
Tneu_1730: Ribosomal protein L34e [K02915]
Tneu_0039: Ribosomal protein L37e [K02922]
Tneu_1379: Ribosomal L37ae protein [K02921]
Tneu_0721: ribosomal protein L38 [K02923]
Tneu_1678: Ribosomal protein L39e [K02924]
Tneu_1641: Ribosomal protein L40e [K02927]
Tneu_1685: Ribosomal protein L44E [K02929]
Tneu_1655: ribosomal protein L1 [K02863]
Tneu_0049: ribosomal protein L2 [K02886]
Tneu_0813: ribosomal protein L3 [K02906]
Tneu_0907: ribosomal protein L5 [K02931]
Tneu_1514: ribosomal protein L6 [K02933]
Tneu_1654: ribosomal protein L10 [K02864]
Tneu_1656: ribosomal protein L11 [K02867]
Tneu_0720: ribosomal protein 60S [K02869]
Tneu_1971: ribosomal protein L13 [K02871]
Tneu_1596: ribosomal protein L14b/L23e [K02874]
Tneu_1303: ribosomal protein L15 [K02876]
Tneu_1254: ribosomal protein L18P/L5E [K02881]
Tneu_0748: ribosomal protein L22 [K02890]
Tneu_0815: Ribosomal protein L25/L23 [K02892]
Tneu_1549: ribosomal protein L24 [K02895]
Tneu_0746: ribosomal protein L29 [K02904]
Tneu_1207: ribosomal protein L30 [K02907]
